Valine, leucine, and isoleucine metabolism in Caballeronia sordidicola
Subsystem of EMBL GEMs Caballeronia sordidicola, a genome-scale metabolic model of Caballeronia sordidicola. It holds 18 reactions and 26 genes.
The model file names no subsystems; reactions are grouped by the subsystem or pathway that their identifiers have in BiGG, VMH, KEGG or MetaCyc, so a group may be only a fragment of its pathway.

1. 3-hydroxyisobutyryl-CoA hydrolase, EC 3.1.2.4
   H2O + (S)-3-Hydroxyisobutyryl-CoA -> CoA + H+ + 3-Hydroxy-2-methylpropanoate  (cytosol)
   Genes: WP_060818931.1 or WP_060856459.1

2. 3-hydroxyisobutyrate dehydrogenase, EC 1.1.1.35
   NAD+ + 3-Hydroxy-2-methylpropanoate -> H+ + NADH + (S)-Methylmalonate semialdehyde  (cytosol)
   Genes: WP_060818300.1

3. Acetolactate synthase, EC 2.2.1.6
   H+ + 2 Pyruvate -> (S)-2-Acetolactate + CO2  (cytosol)
   Genes: WP_060819420.1 or (WP_047844600.1 and WP_060858499.1)

4. Ketol-acid reductoisomerase (2,3-dihydroxy-3-methylbutanoate), EC 1.1.1.86
   (R)-2,3-Dihydroxy-3-methylbutanoate + NADP+ <-> (S)-2-Acetolactate + H+ + NADPH  (cytosol)
   Genes: WP_060856653.1 or WP_060858500.1

5. Acyl CoA dehydrogenase  isobutyryl CoA, EC 1.3.99.2
   O2 + 2 Isobutyryl-CoA -> 2 H2O + 2 2-Methylprop-2-enoyl-CoA  (cytosol)
   Genes: WP_060857562.1 or WP_060858049.1

6. Dihydroxy-acid dehydratase (2,3-dihydroxy-3-methylbutanoate), EC 4.2.1.9
   (R)-2,3-Dihydroxy-3-methylbutanoate -> 3-Methyl-2-oxobutanoate + H2O  (cytosol)
   Genes: WP_060819562.1 or WP_060856843.1 or WP_060857202.1 or WP_060857319.1

7. 2-isopropylmalate synthase, EC 2.3.3.13
   3-Methyl-2-oxobutanoate + Acetyl-CoA + H2O -> 3-Carboxy-3-hydroxy-4-methylpentanoate + CoA + H+  (cytosol)
   Genes: WP_060817745.1 or WP_060858503.1

8. 2-isopropylmalate hydratase, EC 4.2.1.33
   2-Isopropylmaleate + H2O <-> 3-Carboxy-3-hydroxy-4-methylpentanoate  (cytosol)
   Genes: WP_060858549.1 or (WP_060817928.1 and WP_060858549.1) or (WP_060818450.1 and WP_060818452.1)

9. Valine transaminase, EC 2.6.1.6
   2-Oxoglutarate + L-Valine <-> 3-Methyl-2-oxobutanoate + L-Glutamate  (cytosol)
   Genes: WP_060856991.1

10. Isoleucine transaminase, EC 2.6.1.42
   2-Oxoglutarate + L-Isoleucine <-> (S)-3-Methyl-2-oxopentanoate + L-Glutamate  (cytosol)
   Genes: WP_060856991.1

11. Leucine transaminase (irreversible), EC 2.6.1.67
   4-Methyl-2-oxopentanoate + L-Glutamate -> 2-Oxoglutarate + L-Leucine  (cytosol)
   Genes: WP_060856991.1

12. 3-isopropylmalate dehydrogenase, EC 1.1.1.85
   3-Carboxy-2-hydroxy-4-methylpentanoate + NAD+ -> 3-Carboxy-4-methyl-2-oxopentanoate + H+ + NADH  (cytosol)
   Genes: WP_060818453.1

13. 2-Oxo-4-methyl-3-carboxypentanoate decarboxylation, EC 1.1.1.85
   3-Carboxy-4-methyl-2-oxopentanoate + H+ -> 4-Methyl-2-oxopentanoate + CO2  (cytosol)
   Genes: none (spontaneous)

14. 3-isopropylmalate dehydratase, EC 4.2.1.33
   3-Carboxy-2-hydroxy-4-methylpentanoate <-> 2-Isopropylmaleate + H2O  (cytosol)
   Genes: WP_060858549.1 or (WP_060817928.1 and WP_060858549.1) or (WP_060818450.1 and WP_060818452.1)

15. L-threonine deaminase, EC 4.3.1.19
   L-Threonine -> 2-Oxobutanoate + Ammonium  (cytosol)
   Genes: WP_060817252.1 or WP_060857175.1 or WP_060857359.1 or WP_060858103.1

16. 2-aceto-2-hydroxybutanoate synthase, EC 2.2.1.6
   2-Oxobutanoate + H+ + Pyruvate -> (S)-2-Aceto-2-hydroxybutanoate + CO2  (cytosol)
   Genes: WP_047844600.1 and WP_060858499.1

17. Ketol-acid reductoisomerase (2-Acetolactate), EC 1.1.1.86
   (S)-2-Aceto-2-hydroxybutanoate + H+ + NADPH <-> (R)-2,3-Dihydroxy-3-methylpentanoate + NADP+  (cytosol)
   Genes: WP_060856653.1 or WP_060858500.1

18. Dihydroxy-acid dehydratase (2,3-dihydroxy-3-methylpentanoate), EC 4.2.1.9
   (R)-2,3-Dihydroxy-3-methylpentanoate -> (S)-3-Methyl-2-oxopentanoate + H2O  (cytosol)
   Genes: WP_060819562.1 or WP_060856843.1 or WP_060857202.1 or WP_060857319.1